CMP-3-deoxy-D-manno-octulosonate biosynthesis

Organism: Linum usitatissimum
Source: FlaxCyc enzyme list, placed on PMN pathways by enzyme name (computationally predicted pathway/genome database)

Identifier: PWY-1269
Synonyms: CMP-Kdo biosynthesis I
Pathway class: CMP-3-deoxy-D-manno-octulosonate Biosynthesis
Linked pathways: CMP-3-deoxy-β-D-manno-octulosonate -> Kdo transfer to lipid IVA I
Evidence in the reference record: experimental

Summary (from the reference record of this pathway):
This pathway is almost identical to CMP-KDO biosynthesis II (from D-arabinose 5-phosphate), were it not for the first step (D-arabinose 5-phosphate ← D-ribulose 5-phosphate) which has not been shown to exist in plants yet. The existence of a potential arabinose 5-phosphate isomerase has however been postulated, and a gene sharing sequence homology with the E. coli gene (kdsD) encoding this enzyme has been brought forward [PMID 15070398].

Reaction steps:
1. D-ribulose 5-phosphate => aldehydo-D-arabinose 5-phosphate (EC 5.3.1.13; DARAB5PISOM-RXN)
   enzyme: D-arabinose 5-phosphate isomerase, encoded by LUS10003549.G, LUS10024902.G, LUS10033902.G
2. aldehydo-D-arabinose 5-phosphate <=> D-arabinofuranose 5-phosphate (RXN-16804; spontaneous)
3. D-arabinofuranose 5-phosphate + H2O + phosphoenolpyruvate => 3-deoxy-D-manno-octulosonate 8-phosphate + phosphate (EC 2.5.1.55; KDO-8PSYNTH-RXN)
   enzyme: 3-deoxy-D-manno-octulosonate 8-phosphate synthase, encoded by LUS10009595.G, LUS10009596.G, LUS10027741.G, LUS10001765.G
4. 3-deoxy-D-manno-octulosonate 8-phosphate + H2O => 3-deoxy-α-D-manno-2-octulosonate + phosphate (EC 3.1.3.45; KDO-8PPHOSPHAT-RXN)
   no enzyme is linked to this step in the database
5. 3-deoxy-α-D-manno-2-octulosonate + CTP => CMP-3-deoxy-β-D-manno-octulosonate + diphosphate (EC 2.7.7.38; CPM-KDOSYNTH-RXN)
   enzyme: 3-deoxy-manno-octulosonate cytidylyltransferase, encoded by LUS10040889.G, LUS10014797.G

Genes (9): LUS10003549.G, LUS10024902.G, LUS10033902.G, LUS10009595.G, LUS10009596.G, LUS10027741.G, LUS10001765.G, LUS10040889.G, LUS10014797.G
